Heme biosynthesis in Mesomycoplasma hyopneumoniae 168-L

Genome GCF_000400855.1 (Mycoplasmota); 1 of 14 orthologous groups present.

- GlnS, Glutamyl-tRNA synthetase (COG0008; EC 6.1.1.17): MHP168L_RS00875 (WP_014579638.1, 467 aa)
Not found in this genome: HemA (COG0373), HemL (COG0001), HemB (COG0113), HemC (COG0181), HemD (COG1587), HemE (COG0407), HemF (COG0408), HemN (COG0635), FldA (COG0716), HemY (COG1232), HemJ (COG1981), HemH (COG0276), CysG2 (COG1648)
